EMBL GEMs Bordetella bronchiseptica 253: Transport, Outer Membrane Porin
Organism: Bordetella bronchiseptica 253
72 reactions and 4 genes.
The model file names no subsystems; reactions are grouped by the subsystem or pathway that their identifiers have in BiGG, VMH, KEGG or MetaCyc, so a group may be only a fragment of its pathway.

reaction | equation | compartment | EC | gene rule | PMID
ACACtex: Acetoacetate transport via diffusion (extracellular to periplasm) | Acetoacetate [extracellular space] <=> Acetoacetate [periplasm] | several | - | - | -
ACtex: Acetate transport via diffusion (extracellular to periplasm) | Acetate [extracellular space] <=> Acetate [periplasm] | several | - | YP_006967734.1 or YP_006970330.1 | -
ADEtex: Adenine transport via diffusion (extracellular to periplasm) | Adenine [extracellular space] <=> Adenine [periplasm] | several | - | - | -
ALAtex: L-alanine transport via diffusion (extracellular to periplasm) | L-Alanine [extracellular space] <=> L-Alanine [periplasm] | several | - | - | -
ASNtex: L-asparagine transport via diffusion (extracellular to periplasm) | L-Asparagine [extracellular space] <=> L-Asparagine [periplasm] | several | - | - | -
ASO3tex: Arsenite transport via diffusion (extracellular to periplasm) | Arsenite [extracellular space] <=> Arsenite [periplasm] | several | - | - | -
BUTSO3tex: Butanesulfonate transport via diffusion (extracellular to periplasm) | Butanesulfonate [extracellular space] <=> Butanesulfonate [periplasm] | several | - | YP_006967734.1 or YP_006970330.1 | -
BUTtex: Butyrate transport via diffusion (extracellular to periplasm) | Butyrate (n-C4:0) [extracellular space] <=> Butyrate (n-C4:0) [periplasm] | several | - | YP_006967734.1 or YP_006970330.1 | -
CA2tex: Calcium (Ca+2) transport via diffusion (extracellular to periplasm) | Calcium [extracellular space] <=> Calcium [periplasm] | several | 3.6.3.8 | YP_006967734.1 or YP_006970330.1 | -
CD2tex: Cadmium (Cd+2) transport via diffusion (extracellular to periplasm) | Cadmium [extracellular space] <=> Cadmium [periplasm] | several | - | YP_006967734.1 or YP_006970330.1 | -
CITtex: Citrate transport via diffusion (extracellular to periplasm) | Citrate [extracellular space] <=> Citrate [periplasm] | several | - | - | -
CLtex: Chloride (Cl-1) transport via diffusion (extracellular to periplasm) | Chloride [extracellular space] <=> Chloride [periplasm] | several | - | YP_006967734.1 or YP_006970330.1 | -
CO2tex: CO2 transport via diffusion (extracellular to periplasm) | CO2 [extracellular space] <=> CO2 [periplasm] | several | - | YP_006967734.1 or YP_006970330.1 | -
COBALT2tex: Cobalt (Co+2) transport via diffusion (extracellular to periplasm) | Co2+ [extracellular space] <=> Co2+ [periplasm] | several | - | YP_006967734.1 or YP_006970330.1 | -
CRNtex: L-carnitine transport via diffusion (extracellular to periplasm) | L-Carnitine [extracellular space] <=> L-Carnitine [periplasm] | several | - | - | -
CU2tex: Copper (Cu+2) transport via diffusion (extracellular to periplasm) | Cu2+ [extracellular space] <=> Cu2+ [periplasm] | several | - | YP_006967734.1 or YP_006970330.1 | -
CUtex: Copper (Cu+1) transport via diffusion (extracellular to periplasm) | Cu+ [extracellular space] <=> Cu+ [periplasm] | several | - | YP_006967734.1 or YP_006970330.1 | -
DCAtex: Decanoate transport via diffusion (extracellular to periplasm) | Decanoate (n-C10:0) [extracellular space] <=> Decanoate (n-C10:0) [periplasm] | several | - | - | -
ETOHtex: Ethanol transport via diffusion (extracellular to periplasm) | Ethanol [extracellular space] <=> Ethanol [periplasm] | several | - | YP_006967734.1 or YP_006970330.1 | -
FE2tex: Iron (II) transport via diffusion (extracellular to periplasm) | Fe2+ [extracellular space] <=> Fe2+ [periplasm] | several | - | YP_006967734.1 or YP_006970330.1 | -
FE3tex: Iron (III) transport via diffusion (extracellular to periplasm) | Fe3+ [extracellular space] <=> Fe3+ [periplasm] | several | - | YP_006967734.1 or YP_006970330.1 | -
FORtex: Formate transport via diffusion (extracellular to periplasm) | Formate [extracellular space] <=> Formate [periplasm] | several | - | YP_006967734.1 or YP_006970330.1 | -
G3PCtex: Glycero-3-phosphocholine transport via diffusion (extracellular to periplasm) | Sn-Glycero-3-phosphocholine [extracellular space] <=> Sn-Glycero-3-phosphocholine [periplasm] | several | - | - | -
G3PItex: Glycero-3-phospho-1-inositol transport via diffusion (extracellular to periplasm) | Sn-Glycero-3-phospho-1-inositol [extracellular space] <=> Sn-Glycero-3-phospho-1-inositol [periplasm] | several | - | - | -
G3PStex: Glycerophosphserine transport via diffusion (extracellular to periplasm) | Glycerophosphoserine [extracellular space] <=> Glycerophosphoserine [periplasm] | several | - | - | -
GALURtex: D-galacturonate transport via diffusion (extracellular to periplasm) | D-Galacturonate [extracellular space] <=> D-Galacturonate [periplasm] | several | - | YP_006967734.1 or YP_006970330.1 | -
GLCtex: Glucose transport via diffusion (extracellular to periplasm) | D-Glucose [extracellular space] <=> D-Glucose [periplasm] | several | - | - | -
GLCURtex: D-glucuronat transport via diffusion (extracellular to periplasm) | D-Glucuronate [extracellular space] <=> D-Glucuronate [periplasm] | several | - | YP_006967734.1 or YP_006970330.1 | -
GLNtex: L-glutamine transport via diffusion (extracellular to periplasm) | L-Glutamine [extracellular space] <=> L-Glutamine [periplasm] | several | - | - | -
GLYC2Ptex: Glycerol-2-phosphate transport via diffusion (extracellular to periplasm) | Glycerol 2-phosphate [extracellular space] <=> Glycerol 2-phosphate [periplasm] | several | - | - | -
GLYCtex: Glycerol transport via diffusion (extracellular to periplasm) | Glycerol [extracellular space] <=> Glycerol [periplasm] | several | - | YP_006967734.1 or YP_006970330.1 | -
GLYtex: Glycine transport via diffusion (extracellular to periplasm) | Glycine [extracellular space] <=> Glycine [periplasm] | several | - | - | -
H2Otex: H2O transport via diffusion (extracellular to periplasm) | H2O [extracellular space] <=> H2O [periplasm] | several | - | YP_006967354.1 or YP_006967734.1 or YP_006968381.1 or YP_006970330.1 (can also be spontaneous) | -
H2tex: Hydrogen transport via diffusion (extracellular to periplasm) | H2 [extracellular space] <=> H2 [periplasm] | several | - | YP_006967734.1 or YP_006970330.1 | -
HCINNMtex: 3-hydroxycinnamic acid transport via diffusion (extracellular to periplasm) | 3-hydroxycinnamic acid [extracellular space] <=> 3-hydroxycinnamic acid [periplasm] | several | - | - | -
HIStex: L-histidine transport via diffusion (extracellular to periplasm) | L-Histidine [extracellular space] <=> L-Histidine [periplasm] | several | - | - | -
HOMtex: L-homoserine transport via diffusion (extracellular to periplasm) | L-Homoserine [extracellular space] <=> L-Homoserine [periplasm] | several | - | - | -
Htex: Proton transport via diffusion (extracellular to periplasm) | H+ [extracellular space] <=> H+ [periplasm] | several | - | YP_006967734.1 or YP_006970330.1 | -
HYXNtex: Hypoxanthine transport via diffusion (extracellular to periplasm) | Hypoxanthine [extracellular space] <=> Hypoxanthine [periplasm] | several | - | YP_006967734.1 or YP_006970330.1 | -
ILEtex: L-isoleucine transport via diffusion (extracellular to periplasm) | L-Isoleucine [extracellular space] <=> L-Isoleucine [periplasm] | several | - | YP_006967734.1 or YP_006970330.1 | -
Ktex: Potassium transport via diffusion (extracellular to periplasm) | Potassium [extracellular space] <=> Potassium [periplasm] | several | - | YP_006967734.1 or YP_006970330.1 | -
LEUtex: L-leucine transport via diffusion (extracellular to periplasm) | L-Leucine [extracellular space] <=> L-Leucine [periplasm] | several | - | YP_006967734.1 or YP_006970330.1 | -
LYStex: L-lysine transport via diffusion (extracellular to periplasm) | L-Lysine [extracellular space] <=> L-Lysine [periplasm] | several | - | YP_006967734.1 or YP_006970330.1 | -
MEOHtex: Methanol transport via diffusion (extracellular to periplasm) | Methanol [extracellular space] <=> Methanol [periplasm] | several | - | YP_006967734.1 or YP_006970330.1 | -
METtex: L-methionine transport via diffusion (extracellular to periplasm) | L-Methionine [extracellular space] <=> L-Methionine [periplasm] | several | - | - | -
MG2tex: Magnesium (Mg+2) transport via diffusion (extracellular to periplasm) | Magnesium [extracellular space] <=> Magnesium [periplasm] | several | - | YP_006967734.1 or YP_006970330.1 | -
MNtex: Manganese (Mn+2) transport via diffusion (extracellular to periplasm) | Mn2+ [extracellular space] <=> Mn2+ [periplasm] | several | - | YP_006967734.1 or YP_006970330.1 | -
MOBDtex: Molybdate transport via diffusion (extracellular to periplasm) | Molybdate [extracellular space] <=> Molybdate [periplasm] | several | - | YP_006967734.1 or YP_006970330.1 | -
MSO3tex: Methanesulfonate transport via diffusion (extracellular to periplasm) | Methanesulfonate [extracellular space] <=> Methanesulfonate [periplasm] | several | - | YP_006967734.1 or YP_006970330.1 | -
NAtex: Sodium transport via diffusion (extracellular to periplasm) | Sodium [extracellular space] <=> Sodium [periplasm] | several | - | YP_006967734.1 or YP_006970330.1 | -
NH4tex: Ammonia transport via diffusion (extracellular to periplasm) | Ammonium [extracellular space] <=> Ammonium [periplasm] | several | - | YP_006967734.1 or YP_006970330.1 (can also be spontaneous) | -
NI2tex: Nickel transport via diffusion (extracellular to periplasm) | Nickel [extracellular space] <=> Nickel [periplasm] | several | - | YP_006967734.1 or YP_006970330.1 | -
NO2tex: Nitrite transport via diffusion (extracellular to periplasm) | Nitrite [extracellular space] <=> Nitrite [periplasm] | several | - | YP_006967734.1 or YP_006970330.1 | -
NO3tex: Nitrate transport via diffusion (extracellular to periplasm) | Nitrate [extracellular space] <=> Nitrate [periplasm] | several | - | YP_006967734.1 or YP_006970330.1 | -
OAAtex: Oxaloacetate transport via diffusion extracellular to periplasm | Oxaloacetate [extracellular space] <=> Oxaloacetate [periplasm] | several | 5.3.2.2 | - | -
OCTAtex: Octanoate transport via diffusion (extracellular to periplasm) | Octanoate (n-C8:0) [extracellular space] <=> Octanoate (n-C8:0) [periplasm] | several | - | - | -
PItex: Phosphate transport via diffusion (extracellular to periplasm) | Phosphate [extracellular space] <=> Phosphate [periplasm] | several | - | YP_006967734.1 or YP_006970330.1 | -
PPAtex: Propionate transport via diffusion | Propionate (n-C3:0) [extracellular space] <=> Propionate (n-C3:0) [periplasm] | several | - | YP_006967734.1 or YP_006970330.1 | -
PROGLYtex: L-Prolinylglycine transport via diffusion (extracellular to periplasm) | L-Prolinylglycine [extracellular space] <=> L-Prolinylglycine [periplasm] | several | - | - | -
PTRCtex: Putrescine transport via diffusion (extracellular to periplasm) | Putrescine [extracellular space] <=> Putrescine [periplasm] | several | - | - | -
PYRtex: Pyruvate transport via diffusion (extracellular to periplasm) | Pyruvate [extracellular space] <=> Pyruvate [periplasm] | several | - | YP_006967734.1 or YP_006970330.1 | -
RIBtex: Ribose transport via diffusion (extracellular to periplasm) | D-Ribose [extracellular space] <=> D-Ribose [periplasm] | several | - | - | -
SKMtex: Shikimate transport via diffusion (extracellular to periplasm) | Shikimate [extracellular space] <=> Shikimate [periplasm] | several | - | - | -
SO3tex: Sulfite transport via diffusion (extracellular to periplasm) | Sulfite [extracellular space] <=> Sulfite [periplasm] | several | - | YP_006967734.1 or YP_006970330.1 | -
SO4tex: Sulfate transport via diffusion (extracellular to periplasm) | Sulfate [extracellular space] <=> Sulfate [periplasm] | several | - | YP_006967734.1 or YP_006970330.1 | -
TARTRtex: Tartrate transport via diffusion (extracellular to periplasm) | L-tartrate [extracellular space] <=> L-tartrate [periplasm] | several | - | - | -
TAURtex: Taurine transport via diffusion (extracellular to periplasm) | Taurine [extracellular space] <=> Taurine [periplasm] | several | - | YP_006967734.1 or YP_006970330.1 | -
TSULtex: Thiosulfate transport via diffusion (extracellular to periplasm) | Thiosulfate [extracellular space] <=> Thiosulfate [periplasm] | several | - | YP_006967734.1 or YP_006970330.1 | -
URAtex: Uracil transport via diffusion (extracellular to periplasm) | Uracil [extracellular space] <=> Uracil [periplasm] | several | - | - | -
VALtex: L-valine transport via diffusion (extracellular to periplasm) | L-Valine [extracellular space] <=> L-Valine [periplasm] | several | - | YP_006967734.1 or YP_006970330.1 | -
XYLUtex: L-xylulose transport via diffusion (extracellular to periplasm) | L-Xylulose [extracellular space] <=> L-Xylulose [periplasm] | several | - | - | -
Zn2tex: Zinc (Zn+2) transport via diffusion (extracellular to periplasm) | Zinc [extracellular space] <=> Zinc [periplasm] | several | - | YP_006967734.1 or YP_006970330.1 | -